augustus_masked-scaffold2380-abinit-gene-0.9 targets (part 4 of 4)
Eragrostis tef, PlantRegMap

Method: promoter motif matches that lie in conserved elements or pass the FunTFBS conservation filter

Targets with a motif in a conserved element, continued:
maker-scaffold533-snap-gene-0.38, snap_masked-scaffold6487-abinit-gene-0.3, maker-scaffold1255-snap-gene-0.29, maker-scaffold3430-augustus-gene-0.34, maker-scaffold105-augustus-gene-5.62, maker-scaffold3763-snap-gene-1.51, maker-scaffold3967-snap-gene-0.23, maker-scaffold4052-snap-gene-0.32, augustus_masked-scaffold10663-abinit-gene-0.8, maker-scaffold269-augustus-gene-2.69, maker-scaffold7058-augustus-gene-0.27, augustus_masked-scaffold587-abinit-gene-1.14, snap_masked-scaffold5780-abinit-gene-1.31, snap_masked-scaffold4451-abinit-gene-0.9, snap_masked-scaffold7842-abinit-gene-0.15, snap_masked-scaffold15259-abinit-gene-0.12, maker-scaffold4870-snap-gene-0.13, maker-scaffold5565-snap-gene-0.42, maker-scaffold8181-snap-gene-0.31, maker-scaffold3844-augustus-gene-0.8, maker-scaffold4897-snap-gene-0.30, maker-scaffold1356-augustus-gene-0.28, maker-scaffold2112-augustus-gene-3.26, augustus_masked-scaffold8554-abinit-gene-0.2, augustus_masked-scaffold1740-abinit-gene-0.2,
maker-scaffold1346-snap-gene-0.64, maker-scaffold7145-augustus-gene-0.39, maker-scaffold2903-snap-gene-0.32, maker-scaffold6238-snap-gene-0.54, maker-scaffold8270-augustus-gene-0.41, maker-scaffold756-snap-gene-0.49, snap_masked-scaffold8824-abinit-gene-0.8, maker-scaffold1493-snap-gene-0.45, maker-scaffold2926-snap-gene-0.51, maker-scaffold602-snap-gene-0.45, maker-scaffold1024-augustus-gene-0.13, snap_masked-scaffold390-abinit-gene-1.17, maker-scaffold827-augustus-gene-1.13, maker-scaffold2860-augustus-gene-0.20, maker-scaffold1502-snap-gene-0.38, maker-scaffold3775-augustus-gene-0.25, maker-scaffold6491-snap-gene-0.28, maker-scaffold4655-augustus-gene-1.29, maker-scaffold1314-snap-gene-3.52, maker-scaffold9042-snap-gene-0.44, maker-scaffold6915-augustus-gene-0.33, snap_masked-scaffold218-abinit-gene-0.10, maker-scaffold4314-snap-gene-0.36, maker-scaffold6072-snap-gene-1.52, snap_masked-scaffold3785-abinit-gene-0.31,
maker-scaffold1101-snap-gene-1.60, maker-scaffold3377-augustus-gene-0.27, maker-scaffold2466-augustus-gene-1.40, maker-scaffold6078-snap-gene-1.42, maker-scaffold2318-augustus-gene-1.38, augustus_masked-scaffold1522-abinit-gene-0.7, maker-scaffold326-augustus-gene-0.41, maker-scaffold2327-snap-gene-0.27, maker-scaffold6382-augustus-gene-0.21, maker-scaffold5682-snap-gene-0.50, maker-scaffold774-snap-gene-1.34, maker-scaffold7013-augustus-gene-0.32, maker-scaffold5079-snap-gene-1.20, maker-scaffold8603-snap-gene-0.30, maker-scaffold629-snap-gene-3.27, maker-scaffold2636-augustus-gene-2.39, snap_masked-scaffold6862-abinit-gene-0.12, snap_masked-scaffold1275-abinit-gene-0.10, maker-scaffold750-augustus-gene-1.44, augustus_masked-scaffold18107-abinit-gene-0.1, maker-scaffold2028-augustus-gene-2.25, augustus_masked-scaffold2913-abinit-gene-3.6, maker-scaffold7598-snap-gene-0.37, maker-scaffold4789-snap-gene-0.23, maker-scaffold2922-snap-gene-2.58,
maker-scaffold2745-snap-gene-1.12, maker-scaffold90-augustus-gene-0.35, maker-scaffold11605-augustus-gene-0.43, maker-scaffold8466-augustus-gene-0.37, maker-scaffold1433-augustus-gene-1.45, snap_masked-scaffold2192-abinit-gene-1.18, maker-scaffold711-snap-gene-0.35, maker-scaffold2678-augustus-gene-2.31, maker-scaffold10508-snap-gene-0.30, maker-scaffold4053-augustus-gene-0.39, snap_masked-scaffold4-abinit-gene-1.31, augustus_masked-scaffold3809-abinit-gene-0.6, augustus_masked-scaffold1850-abinit-gene-1.14, augustus_masked-scaffold7838-abinit-gene-0.0, snap_masked-scaffold288-abinit-gene-0.17, maker-scaffold1850-snap-gene-1.46, maker-scaffold3204-augustus-gene-0.31, snap_masked-scaffold157-abinit-gene-0.5, maker-scaffold671-augustus-gene-0.25, maker-scaffold7357-augustus-gene-0.21, maker-scaffold404-augustus-gene-0.39, maker-scaffold409-snap-gene-2.69, snap_masked-scaffold572-abinit-gene-1.27, augustus_masked-scaffold1105-abinit-gene-0.3, maker-scaffold8370-snap-gene-0.9,
maker-scaffold4032-snap-gene-0.23, maker-scaffold5609-augustus-gene-0.33, maker-scaffold2914-snap-gene-1.55, maker-scaffold8973-snap-gene-0.32, maker-scaffold2300-snap-gene-0.48, augustus_masked-scaffold3334-abinit-gene-1.8, snap_masked-scaffold99-abinit-gene-1.14, maker-scaffold174-augustus-gene-0.26, snap_masked-scaffold6126-abinit-gene-1.5, maker-scaffold176-snap-gene-0.41, augustus_masked-scaffold1822-abinit-gene-1.1, maker-scaffold4393-snap-gene-0.27, maker-scaffold2497-augustus-gene-0.41, maker-scaffold6175-augustus-gene-0.34, maker-scaffold271-augustus-gene-0.29, augustus_masked-scaffold4911-abinit-gene-0.5, maker-scaffold1898-augustus-gene-0.42, maker-scaffold7591-snap-gene-1.53, maker-scaffold1787-augustus-gene-0.21, maker-scaffold1147-augustus-gene-0.20, maker-scaffold1719-snap-gene-1.36, maker-scaffold1004-augustus-gene-1.27, maker-scaffold512-snap-gene-1.55, maker-scaffold442-snap-gene-2.29, maker-scaffold3395-augustus-gene-1.18,
snap_masked-scaffold1334-abinit-gene-0.25, snap_masked-scaffold6440-abinit-gene-0.15, maker-scaffold4342-snap-gene-2.18, maker-scaffold90-snap-gene-0.48, maker-scaffold15-augustus-gene-0.42, maker-scaffold2840-snap-gene-0.39, maker-scaffold504-snap-gene-2.57, snap_masked-scaffold1281-abinit-gene-1.33, maker-scaffold3405-snap-gene-1.39, snap_masked-scaffold1429-abinit-gene-2.24, maker-scaffold1314-augustus-gene-3.45, maker-scaffold444-augustus-gene-2.42, maker-scaffold2903-augustus-gene-0.28, maker-scaffold4157-snap-gene-0.27, maker-scaffold4546-snap-gene-0.49, maker-scaffold868-augustus-gene-1.26, augustus_masked-scaffold5483-abinit-gene-1.0, snap_masked-scaffold520-abinit-gene-3.15, maker-scaffold5880-augustus-gene-0.17, maker-scaffold4967-snap-gene-1.27, maker-scaffold5014-snap-gene-0.39, augustus_masked-scaffold2525-abinit-gene-0.10, snap_masked-scaffold253-abinit-gene-1.15, maker-scaffold3267-augustus-gene-1.24, maker-scaffold5656-augustus-gene-0.10,
maker-scaffold6847-augustus-gene-0.39, maker-scaffold3193-snap-gene-0.29, maker-scaffold1346-snap-gene-3.49, maker-scaffold6150-augustus-gene-0.21, maker-scaffold2910-augustus-gene-0.32, maker-scaffold3807-snap-gene-0.41, maker-scaffold4647-augustus-gene-1.38, maker-scaffold6660-snap-gene-0.31, maker-scaffold628-augustus-gene-0.24, maker-scaffold90-augustus-gene-0.41, maker-scaffold1508-augustus-gene-0.26, snap_masked-scaffold5795-abinit-gene-0.26, augustus_masked-scaffold7562-abinit-gene-0.4, maker-scaffold2242-snap-gene-0.32, maker-scaffold240-snap-gene-0.38, maker-scaffold3578-augustus-gene-3.28, maker-scaffold5637-augustus-gene-0.22, maker-scaffold6718-snap-gene-0.18, maker-scaffold4792-augustus-gene-1.10, maker-scaffold14489-snap-gene-0.28, maker-scaffold474-augustus-gene-1.28, maker-scaffold3780-snap-gene-0.34, maker-scaffold5283-snap-gene-0.46, maker-scaffold1116-augustus-gene-0.39, maker-scaffold2034-augustus-gene-0.17,
maker-scaffold781-augustus-gene-3.34, maker-scaffold4589-augustus-gene-1.26, maker-scaffold9972-augustus-gene-1.39, maker-scaffold1362-snap-gene-0.50, maker-scaffold4161-snap-gene-0.18, augustus_masked-scaffold5387-abinit-gene-0.2, maker-scaffold10091-snap-gene-0.22, augustus_masked-scaffold12853-abinit-gene-0.1, maker-scaffold1105-snap-gene-0.9, maker-scaffold6628-snap-gene-0.15, maker-scaffold4655-snap-gene-0.45, maker-scaffold3705-augustus-gene-3.44, maker-scaffold3435-augustus-gene-0.39, maker-scaffold4465-augustus-gene-0.27, maker-scaffold14755-augustus-gene-0.19, maker-scaffold3896-snap-gene-0.36, maker-scaffold2698-augustus-gene-0.30, maker-scaffold4976-snap-gene-0.21, maker-scaffold1433-augustus-gene-0.20, maker-scaffold6759-augustus-gene-0.20, maker-scaffold927-augustus-gene-0.17, maker-scaffold48-augustus-gene-2.34, maker-scaffold17213-snap-gene-0.9, maker-scaffold10493-augustus-gene-0.9, maker-scaffold1050-snap-gene-0.52,
maker-scaffold1152-snap-gene-0.35, maker-scaffold80-snap-gene-0.32, maker-scaffold171-augustus-gene-0.21, maker-scaffold3541-augustus-gene-1.53, augustus_masked-scaffold5376-abinit-gene-0.9, maker-scaffold3483-snap-gene-1.29, maker-scaffold6791-snap-gene-0.14, maker-scaffold5306-snap-gene-2.56, maker-scaffold629-snap-gene-0.35, maker-scaffold1124-augustus-gene-0.10, maker-scaffold5499-augustus-gene-0.30, maker-scaffold2070-snap-gene-0.48, maker-scaffold4380-augustus-gene-2.27, maker-scaffold9042-augustus-gene-0.38, maker-scaffold69-snap-gene-0.36, maker-scaffold1536-snap-gene-3.42, snap_masked-scaffold5181-abinit-gene-0.25, maker-scaffold738-snap-gene-3.52, maker-scaffold624-augustus-gene-1.27, maker-scaffold4758-snap-gene-0.11, snap_masked-scaffold3818-abinit-gene-1.13, augustus_masked-scaffold3538-abinit-gene-0.5, maker-scaffold2596-snap-gene-0.33, maker-scaffold3330-snap-gene-1.36, maker-scaffold6915-snap-gene-0.41,
maker-scaffold2788-snap-gene-1.49, maker-scaffold415-snap-gene-1.13, maker-scaffold2227-augustus-gene-1.42, maker-scaffold302-snap-gene-0.52, maker-scaffold21433-augustus-gene-0.8, maker-scaffold3635-snap-gene-0.30, maker-scaffold3106-snap-gene-0.56, maker-scaffold449-augustus-gene-0.29, maker-scaffold6943-augustus-gene-0.24, maker-scaffold2117-augustus-gene-1.23, augustus_masked-scaffold5600-abinit-gene-2.1, maker-scaffold8213-augustus-gene-0.35, maker-scaffold3116-augustus-gene-0.27, maker-scaffold1492-augustus-gene-1.9, maker-scaffold3145-augustus-gene-0.24, maker-scaffold4655-augustus-gene-1.25, maker-scaffold9092-snap-gene-0.54, maker-scaffold1118-snap-gene-1.35, augustus_masked-scaffold3430-abinit-gene-1.6, maker-scaffold4578-snap-gene-1.11, maker-scaffold333-snap-gene-0.34, maker-scaffold848-augustus-gene-0.30, snap_masked-scaffold2452-abinit-gene-2.20, snap_masked-scaffold5893-abinit-gene-0.8, maker-scaffold8583-augustus-gene-0.24,
snap_masked-scaffold3423-abinit-gene-1.4, maker-scaffold7109-snap-gene-0.34, maker-scaffold5572-augustus-gene-0.29, maker-scaffold2443-snap-gene-2.36, maker-scaffold1869-augustus-gene-0.20, maker-scaffold8765-augustus-gene-0.24, maker-scaffold525-augustus-gene-1.28, maker-scaffold99-augustus-gene-2.32, maker-scaffold6403-augustus-gene-0.13, maker-scaffold1109-augustus-gene-2.38, maker-scaffold3190-augustus-gene-0.27, maker-scaffold8793-augustus-gene-0.28, augustus_masked-scaffold411-abinit-gene-0.4, snap_masked-scaffold7909-abinit-gene-0.10, maker-scaffold3628-snap-gene-0.42, augustus_masked-scaffold4222-abinit-gene-0.6, maker-scaffold446-augustus-gene-0.32, augustus_masked-scaffold1811-abinit-gene-0.1, maker-scaffold933-augustus-gene-1.31, augustus_masked-scaffold5160-abinit-gene-0.5, maker-scaffold6957-snap-gene-0.30, maker-scaffold8623-augustus-gene-0.48, maker-scaffold10511-augustus-gene-0.21, maker-scaffold4826-snap-gene-1.7, maker-scaffold2572-snap-gene-1.36,
maker-scaffold3133-snap-gene-0.24, maker-scaffold1022-snap-gene-1.46, maker-scaffold1279-augustus-gene-1.40, maker-scaffold5110-augustus-gene-0.27, maker-scaffold3463-augustus-gene-0.34, maker-scaffold3851-augustus-gene-1.48, maker-scaffold5014-augustus-gene-0.35, maker-scaffold6397-snap-gene-0.13, snap_masked-scaffold4837-abinit-gene-0.5, augustus_masked-scaffold3265-abinit-gene-0.0, maker-scaffold2566-augustus-gene-1.62, maker-scaffold9978-augustus-gene-0.44, maker-scaffold4798-snap-gene-1.39, maker-scaffold4027-augustus-gene-0.34, maker-scaffold10611-augustus-gene-0.29, maker-scaffold6042-snap-gene-0.51, maker-scaffold1109-augustus-gene-2.41, maker-scaffold1278-snap-gene-0.45, maker-scaffold12448-augustus-gene-0.8, augustus_masked-scaffold4519-abinit-gene-0.10, maker-scaffold9948-snap-gene-0.20, maker-scaffold7613-augustus-gene-0.35, maker-scaffold1676-augustus-gene-1.33, maker-scaffold8510-snap-gene-0.17, maker-scaffold1109-augustus-gene-1.47,
maker-scaffold1753-augustus-gene-0.31, maker-scaffold2281-augustus-gene-0.33, maker-scaffold10380-snap-gene-0.40, augustus_masked-scaffold16247-abinit-gene-0.0, maker-scaffold10403-augustus-gene-0.13, maker-scaffold428-augustus-gene-0.21, maker-scaffold6066-snap-gene-0.34, maker-scaffold3495-augustus-gene-0.39, maker-scaffold2698-augustus-gene-0.32, maker-scaffold364-snap-gene-1.43, maker-scaffold981-snap-gene-0.35, augustus_masked-scaffold11367-abinit-gene-0.13, snap_masked-scaffold8837-abinit-gene-0.15, maker-scaffold149-snap-gene-0.37, maker-scaffold9558-augustus-gene-0.21, augustus_masked-scaffold1042-abinit-gene-1.0, maker-scaffold9696-snap-gene-0.39, maker-scaffold426-snap-gene-0.28, maker-scaffold4175-snap-gene-1.37, maker-scaffold3460-augustus-gene-3.8, maker-scaffold4982-augustus-gene-0.46, augustus_masked-scaffold2134-abinit-gene-1.5, maker-scaffold2360-augustus-gene-1.40, augustus_masked-scaffold8623-abinit-gene-0.18, maker-scaffold3449-augustus-gene-0.34,
maker-scaffold8810-augustus-gene-0.41, maker-scaffold1962-snap-gene-0.50, maker-scaffold7922-augustus-gene-0.36, maker-scaffold19786-augustus-gene-0.5, maker-scaffold500-snap-gene-1.11, maker-scaffold983-augustus-gene-0.31, maker-scaffold4805-snap-gene-0.46, maker-scaffold2528-augustus-gene-1.31, maker-scaffold13011-augustus-gene-0.12, maker-scaffold4288-augustus-gene-1.25, snap_masked-scaffold9110-abinit-gene-0.10, maker-scaffold3228-augustus-gene-0.16, maker-scaffold7419-augustus-gene-0.26, augustus_masked-scaffold6167-abinit-gene-1.7, maker-scaffold6642-augustus-gene-0.35, maker-scaffold2421-snap-gene-0.37, maker-scaffold7373-augustus-gene-0.20, maker-scaffold7243-augustus-gene-1.29, maker-scaffold7403-snap-gene-0.9, maker-scaffold6101-augustus-gene-1.27, maker-scaffold1170-augustus-gene-2.30, maker-scaffold5273-snap-gene-0.19, snap_masked-scaffold2596-abinit-gene-0.14, snap_masked-scaffold5151-abinit-gene-0.16, maker-scaffold4685-snap-gene-0.47,
augustus_masked-scaffold722-abinit-gene-0.6, maker-scaffold2169-snap-gene-1.36, maker-scaffold610-augustus-gene-1.45, maker-scaffold6042-snap-gene-1.64, maker-scaffold747-augustus-gene-0.31, snap_masked-scaffold430-abinit-gene-0.19, maker-scaffold6829-snap-gene-0.42, snap_masked-scaffold11815-abinit-gene-0.7, maker-scaffold8462-augustus-gene-0.28, maker-scaffold2958-augustus-gene-1.25, maker-scaffold2368-augustus-gene-1.41, maker-scaffold5534-augustus-gene-0.33, snap_masked-scaffold4033-abinit-gene-0.25, maker-scaffold2571-augustus-gene-0.31, maker-scaffold7701-augustus-gene-0.11, maker-scaffold2397-snap-gene-2.46, snap_masked-scaffold770-abinit-gene-0.20, maker-scaffold4103-augustus-gene-0.24, maker-scaffold6059-augustus-gene-0.21, maker-scaffold6023-snap-gene-1.44, maker-scaffold1433-snap-gene-1.66, maker-scaffold4531-snap-gene-0.30, snap_masked-scaffold684-abinit-gene-1.8, maker-scaffold9171-snap-gene-0.24, maker-scaffold4846-augustus-gene-0.15,
maker-scaffold391-snap-gene-0.23, maker-scaffold4371-snap-gene-0.33, maker-scaffold3958-augustus-gene-4.31, snap_masked-scaffold925-abinit-gene-1.32, maker-scaffold8521-augustus-gene-0.5, maker-scaffold1341-snap-gene-1.44, maker-scaffold10208-augustus-gene-0.39, maker-scaffold2566-augustus-gene-1.54, maker-scaffold9472-augustus-gene-0.28, maker-scaffold10560-augustus-gene-0.34, maker-scaffold19120-augustus-gene-0.9, maker-scaffold4370-snap-gene-0.20, maker-scaffold958-augustus-gene-0.42, maker-scaffold8991-augustus-gene-0.29, maker-scaffold993-snap-gene-1.9, maker-scaffold1292-snap-gene-0.33, maker-scaffold3180-snap-gene-1.39, maker-scaffold746-snap-gene-0.56, maker-scaffold629-augustus-gene-2.31, maker-scaffold1083-snap-gene-2.31, maker-scaffold11190-snap-gene-1.18, maker-scaffold1281-augustus-gene-1.39, maker-scaffold2910-augustus-gene-1.45, maker-scaffold2262-augustus-gene-0.19, augustus_masked-scaffold2780-abinit-gene-0.5,
maker-scaffold2464-snap-gene-0.38, snap_masked-scaffold7047-abinit-gene-0.11, augustus_masked-scaffold968-abinit-gene-0.5, maker-scaffold4880-snap-gene-0.18, maker-scaffold8891-snap-gene-1.32, maker-scaffold10839-augustus-gene-0.24, maker-scaffold11190-augustus-gene-0.33, maker-scaffold1215-augustus-gene-0.34, maker-scaffold4608-snap-gene-1.45, maker-scaffold1280-augustus-gene-0.30, snap_masked-scaffold2914-abinit-gene-0.12, maker-scaffold5803-snap-gene-0.38, snap_masked-scaffold8977-abinit-gene-0.7, maker-scaffold99-snap-gene-2.43, maker-scaffold2551-augustus-gene-0.34, maker-scaffold4853-snap-gene-0.33, maker-scaffold7819-snap-gene-0.40, maker-scaffold1137-snap-gene-1.34, snap_masked-scaffold3240-abinit-gene-0.21, snap_masked-scaffold37-abinit-gene-0.17, maker-scaffold7674-augustus-gene-0.13, augustus_masked-scaffold1418-abinit-gene-1.1, maker-scaffold1935-snap-gene-0.50, augustus_masked-scaffold1853-abinit-gene-0.5, maker-scaffold5792-augustus-gene-0.34,
maker-scaffold2940-snap-gene-0.40, augustus_masked-scaffold2832-abinit-gene-0.3, augustus_masked-scaffold512-abinit-gene-1.9, maker-scaffold9653-augustus-gene-0.13, maker-scaffold1244-augustus-gene-0.11, maker-scaffold1794-augustus-gene-0.32, maker-scaffold2682-snap-gene-0.27, maker-scaffold4027-augustus-gene-0.31, maker-scaffold496-augustus-gene-0.25, maker-scaffold4278-augustus-gene-1.49, maker-scaffold587-snap-gene-2.42, maker-scaffold4709-snap-gene-1.30, maker-scaffold2192-snap-gene-1.40, maker-scaffold370-snap-gene-2.45, maker-scaffold2981-snap-gene-0.47, augustus_masked-scaffold390-abinit-gene-1.8, snap_masked-scaffold4659-abinit-gene-0.26, maker-scaffold1985-snap-gene-1.26, maker-scaffold1525-augustus-gene-0.10, maker-scaffold304-snap-gene-3.35, maker-scaffold269-augustus-gene-0.36, augustus_masked-scaffold3116-abinit-gene-2.7, maker-scaffold16247-augustus-gene-0.4, maker-scaffold1383-snap-gene-1.13, augustus_masked-scaffold150-abinit-gene-0.6,
maker-scaffold1281-augustus-gene-0.34, snap_masked-scaffold570-abinit-gene-0.15, maker-scaffold6774-augustus-gene-1.31, snap_masked-scaffold5931-abinit-gene-0.15, snap_masked-scaffold11778-abinit-gene-0.8, maker-scaffold4349-augustus-gene-0.31, maker-scaffold2224-snap-gene-2.42, maker-scaffold3511-snap-gene-0.39, maker-scaffold345-snap-gene-0.28, snap_masked-scaffold3542-abinit-gene-0.15, augustus_masked-scaffold269-abinit-gene-0.14, snap_masked-scaffold1603-abinit-gene-0.20, maker-scaffold7963-augustus-gene-0.34, maker-scaffold4599-snap-gene-1.44, maker-scaffold13382-augustus-gene-0.8, maker-scaffold4789-augustus-gene-0.21, maker-scaffold2790-snap-gene-1.40, maker-scaffold6533-augustus-gene-0.49, snap_masked-scaffold3327-abinit-gene-0.14, maker-scaffold7842-augustus-gene-1.29, maker-scaffold5471-augustus-gene-0.35, maker-scaffold434-augustus-gene-0.27, maker-scaffold2705-snap-gene-1.33, maker-scaffold6552-augustus-gene-0.35, maker-scaffold682-snap-gene-0.47,
maker-scaffold398-augustus-gene-0.37, maker-scaffold1575-augustus-gene-0.22, maker-scaffold3333-snap-gene-0.58, augustus_masked-scaffold5613-abinit-gene-0.4, maker-scaffold8157-augustus-gene-0.17, maker-scaffold1671-snap-gene-1.44, maker-scaffold21-augustus-gene-4.44, maker-scaffold9319-augustus-gene-1.15, maker-scaffold409-snap-gene-2.59, maker-scaffold3820-snap-gene-0.55, maker-scaffold404-augustus-gene-5.40, maker-scaffold500-snap-gene-0.45, maker-scaffold1134-snap-gene-0.25, maker-scaffold18282-snap-gene-0.4, maker-scaffold1898-augustus-gene-0.45, maker-scaffold2557-snap-gene-0.29, maker-scaffold6004-snap-gene-1.60, maker-scaffold781-snap-gene-2.46, maker-scaffold11989-augustus-gene-0.30, maker-scaffold616-augustus-gene-0.32, augustus_masked-scaffold548-abinit-gene-0.9, maker-scaffold954-augustus-gene-0.43, snap_masked-scaffold2428-abinit-gene-1.16, maker-scaffold3809-augustus-gene-0.28, maker-scaffold643-augustus-gene-2.36,
maker-scaffold2810-snap-gene-0.24, maker-scaffold18724-snap-gene-0.7, maker-scaffold768-augustus-gene-1.23, augustus_masked-scaffold2327-abinit-gene-1.9, maker-scaffold190-snap-gene-3.22, maker-scaffold5606-augustus-gene-1.16, maker-scaffold4692-snap-gene-0.31, snap_masked-scaffold1913-abinit-gene-1.24, maker-scaffold5900-augustus-gene-0.18, maker-scaffold1822-augustus-gene-0.26, augustus_masked-scaffold652-abinit-gene-0.3, maker-scaffold116-snap-gene-1.32, augustus_masked-scaffold4937-abinit-gene-0.3, maker-scaffold520-augustus-gene-2.39, maker-scaffold2403-augustus-gene-0.43, augustus_masked-scaffold1327-abinit-gene-5.5, maker-scaffold3761-augustus-gene-0.46, maker-scaffold1972-snap-gene-0.39, maker-scaffold5744-snap-gene-1.14, maker-scaffold7689-augustus-gene-0.45, maker-scaffold442-snap-gene-3.17, snap_masked-scaffold1906-abinit-gene-3.13, maker-scaffold1073-augustus-gene-1.38, maker-scaffold3267-augustus-gene-1.27, maker-scaffold14194-snap-gene-0.12,
augustus_masked-scaffold6669-abinit-gene-0.1, maker-scaffold5853-augustus-gene-0.15, maker-scaffold5012-snap-gene-0.16, maker-scaffold2810-snap-gene-0.29, maker-scaffold1146-augustus-gene-1.31, maker-scaffold3851-augustus-gene-1.49, maker-scaffold3997-snap-gene-0.33, maker-scaffold10161-augustus-gene-0.33, maker-scaffold1314-snap-gene-1.40, maker-scaffold3764-snap-gene-1.22, maker-scaffold4-snap-gene-0.21, augustus_masked-scaffold1145-abinit-gene-1.13, maker-scaffold1672-augustus-gene-1.25, augustus_masked-scaffold286-abinit-gene-0.7, maker-scaffold127-snap-gene-0.20, maker-scaffold1232-snap-gene-0.28, maker-scaffold8252-snap-gene-0.36, maker-scaffold2003-augustus-gene-1.37, maker-scaffold3496-augustus-gene-0.37, maker-scaffold12959-snap-gene-0.13, maker-scaffold5514-augustus-gene-0.12, augustus_masked-scaffold3854-abinit-gene-0.4, snap_masked-scaffold9716-abinit-gene-0.8, maker-scaffold8-augustus-gene-0.45, maker-scaffold501-snap-gene-1.34,
maker-scaffold686-augustus-gene-0.49, maker-scaffold3818-snap-gene-0.33, snap_masked-scaffold1946-abinit-gene-0.25, snap_masked-scaffold6969-abinit-gene-0.29, maker-scaffold2705-augustus-gene-0.25, maker-scaffold2558-snap-gene-0.25, maker-scaffold3537-augustus-gene-0.17, maker-scaffold6004-augustus-gene-0.43, maker-scaffold2782-augustus-gene-2.28, maker-scaffold1118-snap-gene-2.33, maker-scaffold4224-snap-gene-0.30, maker-scaffold9193-augustus-gene-1.15, maker-scaffold587-augustus-gene-2.29, maker-scaffold4198-snap-gene-0.11, maker-scaffold8589-snap-gene-0.22, maker-scaffold7497-augustus-gene-0.29, maker-scaffold1313-augustus-gene-1.31, maker-scaffold5626-snap-gene-0.13, maker-scaffold7796-snap-gene-0.10, maker-scaffold13567-augustus-gene-0.16, maker-scaffold2194-snap-gene-1.34, maker-scaffold5408-augustus-gene-0.32, augustus_masked-scaffold4970-abinit-gene-0.10, maker-scaffold1109-snap-gene-1.50, snap_masked-scaffold620-abinit-gene-0.10,
snap_masked-scaffold3283-abinit-gene-0.37, maker-scaffold10974-augustus-gene-0.22, maker-scaffold4470-augustus-gene-0.30, maker-scaffold1345-augustus-gene-0.46, maker-scaffold5457-snap-gene-0.40, maker-scaffold176-snap-gene-0.38, maker-scaffold9617-augustus-gene-0.15, maker-scaffold2913-snap-gene-1.41, maker-scaffold2740-snap-gene-1.20, snap_masked-scaffold1240-abinit-gene-1.31, maker-scaffold5062-snap-gene-1.28, maker-scaffold243-augustus-gene-1.26, maker-scaffold2239-snap-gene-0.14, maker-scaffold6062-augustus-gene-1.23, maker-scaffold2326-snap-gene-1.56, maker-scaffold149-augustus-gene-1.28, maker-scaffold4977-snap-gene-1.30, maker-scaffold1892-augustus-gene-1.27, maker-scaffold6051-snap-gene-0.33, maker-scaffold3211-augustus-gene-0.26, maker-scaffold3377-snap-gene-1.15, snap_masked-scaffold696-abinit-gene-0.19, snap_masked-scaffold6281-abinit-gene-0.14, maker-scaffold1314-snap-gene-3.51, maker-scaffold4647-snap-gene-0.33,
maker-scaffold4519-augustus-gene-0.31, maker-scaffold4452-augustus-gene-1.42, maker-scaffold2714-snap-gene-0.47, augustus_masked-scaffold2085-abinit-gene-2.0, maker-scaffold3378-snap-gene-1.47, snap_masked-scaffold3496-abinit-gene-0.14, maker-scaffold610-augustus-gene-0.35, maker-scaffold330-snap-gene-0.46, maker-scaffold586-snap-gene-0.38, maker-scaffold2811-snap-gene-0.35, maker-scaffold1899-augustus-gene-1.24, snap_masked-scaffold4011-abinit-gene-0.21, snap_masked-scaffold7591-abinit-gene-1.18, maker-scaffold6727-augustus-gene-1.14, augustus_masked-scaffold1022-abinit-gene-0.1, maker-scaffold305-snap-gene-0.30, maker-scaffold6582-augustus-gene-0.7, augustus_masked-scaffold696-abinit-gene-0.7, maker-scaffold10781-augustus-gene-0.11, maker-scaffold2698-augustus-gene-0.35, maker-scaffold6175-augustus-gene-0.33, maker-scaffold3099-augustus-gene-0.33, maker-scaffold1266-augustus-gene-0.20, maker-scaffold2662-snap-gene-2.38
